# Histidine metabolism - Yersinia entomophaga
KEGG pathway yeg00340
Organism: Yersinia entomophaga (Prokaryotes > Bacteria > Enterobacteria > Yersinia)
Projected from a reference pathway through KEGG orthologs, so not all of it need apply to this organism.
Class: Metabolism > Amino acid metabolism

[Histidine biosynthesis, PRPP => histidine (module M00026, complete in this genome)]
1) 5-Phospho-alpha-D-ribose 1-diphosphate <=> 1-(5-Phospho-D-ribosyl)-ATP. 1-(5-Phospho-D-ribosyl)-ATP + Diphosphate <=> ATP + 5-Phospho-alpha-D-ribose 1-diphosphate (R01071, EC 2.4.2.17). Catalysed by ATP phosphoribosyltransferase: hisG (PL78_02265).
2) 1-(5-Phospho-D-ribosyl)-ATP => Phosphoribosyl-AMP. 1-(5-Phospho-D-ribosyl)-ATP + H2O <=> Phosphoribosyl-AMP + Diphosphate (R04035, EC 3.6.1.31). Catalysed by phosphoribosyl-AMP cyclohydrolase / phosphoribosyl-ATP pyrophosphohydrolase: PL78_02230.
3) Phosphoribosyl-AMP => 5-(5-Phospho-D-ribosylaminoformimino)-1-(5-phosphoribosyl)-imidazole-4-carboxamide. Phosphoribosyl-AMP + H2O <=> 5-(5-Phospho-D-ribosylaminoformimino)-1-(5-phosphoribosyl)-imidazole-4-carboxamide (R04037, EC 3.5.4.19). Catalysed by phosphoribosyl-AMP cyclohydrolase / phosphoribosyl-ATP pyrophosphohydrolase: PL78_02230.
4) 5-(5-Phospho-D-ribosylaminoformimino)-1-(5-phosphoribosyl)-imidazole-4-carboxamide <=> N-(5'-Phospho-D-1'-ribulosylformimino)-5-amino-1-(5''-phospho-D-ribosyl)-4-imidazolecarboxamide (R04640, EC 5.3.1.16). Catalysed by phosphoribosylformimino-5-aminoimidazole carboxamide ribotide isomerase: PL78_02240.
5) N-(5'-Phospho-D-1'-ribulosylformimino)-5-amino-1-(5''-phospho-D-ribosyl)-4-imidazolecarboxamide => D-erythro-1-(Imidazol-4-yl)glycerol 3-phosphate. N-(5'-Phospho-D-1'-ribulosylformimino)-5-amino-1-(5''-phospho-D-ribosyl)-4-imidazolecarboxamide + L-Glutamine <=> D-erythro-1-(Imidazol-4-yl)glycerol 3-phosphate + 1-(5'-Phosphoribosyl)-5-amino-4-imidazolecarboxamide + L-Glutamate (R04558, EC 4.3.2.10). Catalysed by imidazole glycerol-phosphate synthase subunit HisF: PL78_02235; imidazole glycerol-phosphate synthase subunit HisH: hisH (PL78_02245).
6) D-erythro-1-(Imidazol-4-yl)glycerol 3-phosphate => 3-(Imidazol-4-yl)-2-oxopropyl phosphate. D-erythro-1-(Imidazol-4-yl)glycerol 3-phosphate <=> 3-(Imidazol-4-yl)-2-oxopropyl phosphate + H2O (R03457, EC 4.2.1.19). Catalysed by imidazoleglycerol-phosphate dehydratase / histidinol-phosphatase: PL78_02250.
7) 3-(Imidazol-4-yl)-2-oxopropyl phosphate <=> L-Histidinol phosphate. L-Histidinol phosphate + 2-Oxoglutarate <=> 3-(Imidazol-4-yl)-2-oxopropyl phosphate + L-Glutamate (R03243, EC 2.6.1.9). Catalysed by histidinol-phosphate aminotransferase: PL78_02255.
8) L-Histidinol phosphate => L-Histidinol. L-Histidinol phosphate + H2O <=> L-Histidinol + Orthophosphate (R03013, EC 3.1.3.15). Catalysed by imidazoleglycerol-phosphate dehydratase / histidinol-phosphatase: PL78_02250.
9) L-Histidinol => L-Histidinal. L-Histidinol + NAD+ <=> L-Histidinal + NADH + H+ (R03012, EC 1.1.1.23). Catalysed by histidinol dehydrogenase: hisD (PL78_02260).
10) L-Histidinal => L-Histidine. L-Histidinal + H2O + NAD+ <=> L-Histidine + NADH + H+ (R01163, EC 1.1.1.23). Catalysed by histidinol dehydrogenase: hisD.

[Histidine degradation, histidine => N-formiminoglutamate => glutamate (module M00045, complete in this genome)]
1) L-Histidine => Urocanate. L-Histidine <=> Urocanate + Ammonia (R01168, EC 4.3.1.3). Catalysed by histidine ammonia-lyase: PL78_12095.
2) Urocanate => 4-Imidazolone-5-propanoate. 4-Imidazolone-5-propanoate <=> Urocanate + H2O (R02914, EC 4.2.1.49). Catalysed by urocanate hydratase: PL78_12100.
3) 4-Imidazolone-5-propanoate => N-Formimino-L-glutamate. 4-Imidazolone-5-propanoate + H2O <=> N-Formimino-L-glutamate (R02288, EC 3.5.2.7). Catalysed by imidazolonepropionase: PL78_04145.
4) N-Formimino-L-glutamate => N-Formyl-L-glutamate. N-Formimino-L-glutamate + H2O <=> N-Formyl-L-glutamate + Ammonia (R02286, EC 3.5.3.13). Catalysed by formimidoylglutamate deiminase: PL78_04155.
5) N-Formyl-L-glutamate => L-Glutamate. N-Formyl-L-glutamate + H2O <=> Formate + L-Glutamate (R00525, EC 3.5.1.68). Catalysed by N-formylglutamate deformylase: PL78_04140.

[Modules complete in this genome]
  Histidine biosynthesis, PRPP => histidine (M00026)
  Histidine degradation, histidine => N-formiminoglutamate => glutamate (M00045)
